LPS lipid A biosynthesis in Parazoarcus communis SWub3 = DSM 12120

Class: Bacterial outer membrane biogenesis. Proteins placed by automatic annotation (unreviewed entries).

Member: UDP-N-acetylglucosamine diphosphorylase (EC 2.7.7.23); glucosamine-1-phosphate N-acetyltransferase (EC 2.3.1.157). Genes: glmU (DNK49_18280, A0A323UQ24)
  N-acetyl-alpha-D-glucosamine 1-phosphate + UTP + H(+) = UDP-N-acetyl-alpha-D-glucosamine + diphosphate [RHEA:13509]
  alpha-D-glucosamine 1-phosphate + acetyl-CoA = N-acetyl-alpha-D-glucosamine 1-phosphate + CoA + H(+) [RHEA:13725]
Member: UDP-3-O-(3-hydroxymyristoyl)glucosamine N-acyltransferase (EC 2.3.1.191). Genes: lpxD (DNK49_16690, A0A323UUP1)
  a UDP-3-O-[(3R)-3-hydroxyacyl]-alpha-D-glucosamine + a (3R)-hydroxyacyl-[ACP] = a UDP-2-N,3-O-bis[(3R)-3-hydroxyacyl]-alpha-D-glucosamine + holo-[ACP] + H(+) [RHEA:53836]
Member: lipid-A-disaccharide synthase (EC 2.4.1.182). Genes: lpxB (DNK49_16675, A0A323USL4)
  a lipid X + a UDP-2-N,3-O-bis[(3R)-3-hydroxyacyl]-alpha-D-glucosamine = a lipid A disaccharide + UDP + H(+) [RHEA:67828]
